# Biotin metabolism - Bacteroides zoogleoformans
KEGG pathway bzg00780
Organism: Bacteroides zoogleoformans (Prokaryotes > Bacteria > Bacteroidota > Bacteroides)
Derived from the reference map by orthology, which does not show that the pathway is active here.
Class: Metabolism > Metabolism of cofactors and vitamins

Biotin (vitamin H or vitamin B7) is the essential cofactor of biotin-dependent carboxylases, such as pyruvate carboxylase and acetyl-CoA carboxylase. Mammals cannot synthesize biotin, while in bacteria, fungi, and plants it is synthesized from pimelate thioester through different pathways. In E. coli and many organisms, pimelate thioester is derived from malonyl-ACP. The pathway starts with the methylation to malonyl-ACP methyl ester, followed by the fatty acid chain elongation cycle to form pimeloyl-ACP methyl ester, which is then demethylated to form pimeloyl-ACP. Pimeloyl-ACP is converted to biotin through the final four steps in the biotin bicyclic ring assembly, which are conserved among biotin-producing organisms. In B. subtilis, biotin is derived from pimeloyl-ACP formed by oxidative cleavage of long-chain acyl-ACPs. Some bacteria synthesize biotin from pimeloyl-CoA derived from pimelate. Biotin is covalently attached to biotin-dependent carboxylase by biotin protein ligase, also known as holocarboxylase synthase in mammals, to form an active holocarboxylase. After degradation of the biotinylated carboxylase into biocytin, it is further degraded by biotinidase to release free biotin, which is recycled in holocarboxylase synthesis. Biotin is catabolized by beta-oxidation of the valeric acid side chain or oxidation of sulfur in the heterocyclic ring.

Biotin biosynthesis, pimeloyl-ACP/CoA => biotin (module M00123, complete in this genome)
(1) Pimeloyl-[acyl-carrier protein] => 8-Amino-7-oxononanoate. Pimeloyl-[acyl-carrier protein] + L-Alanine <=> 8-Amino-7-oxononanoate + Acyl-carrier protein + CO2 (R10124, EC 2.3.1.47). Catalysed by 8-amino-7-oxononanoate synthase: C4H11_11415.
(2) New starting compound: Pimeloyl-CoA => 8-Amino-7-oxononanoate. Pimeloyl-CoA + L-Alanine <=> 8-Amino-7-oxononanoate + CoA + CO2 (R03210, EC 2.3.1.47). Catalysed by 8-amino-7-oxononanoate synthase: C4H11_11415.
(3) 8-Amino-7-oxononanoate => 7,8-Diaminononanoate. S-Adenosyl-L-methionine + 8-Amino-7-oxononanoate <=> S-Adenosyl-4-methylthio-2-oxobutanoate + 7,8-Diaminononanoate (R03231, EC 2.6.1.62). Catalysed by adenosylmethionine---8-amino-7-oxononanoate aminotransferase: C4H11_11420.
(4) 7,8-Diaminononanoate => Dethiobiotin. ATP + 7,8-Diaminononanoate + CO2 <=> ADP + Orthophosphate + Dethiobiotin (R03182, EC 6.3.3.3). Catalysed by dethiobiotin synthetase: C4H11_11400.
(5) Dethiobiotin => Biotin. Dethiobiotin + Sulfur donor + 2 S-Adenosyl-L-methionine + 2 e- + 2 H+ <=> Biotin + 2 L-Methionine + 2 5'-Deoxyadenosine (R01078, EC 2.8.1.6). Catalysed by biotin synthase: hydE (C4H11_02310).

Pimeloyl-ACP biosynthesis, BioC-BioH pathway, malonyl-ACP => pimeloyl-ACP (module M00572, partly present)
(1) Malonyl-[acyl-carrier protein] => Malonyl-[acp] methyl ester. S-Adenosyl-L-methionine + Malonyl-[acyl-carrier protein] <=> S-Adenosyl-L-homocysteine + Malonyl-[acp] methyl ester (R09543, EC 2.1.1.197). Catalysed by malonyl-CoA O-methyltransferase: bioC (C4H11_11405).
(2) Malonyl-[acp] methyl ester => 3-Ketoglutaryl-[acp] methyl ester. Malonyl-[acp] methyl ester + Malonyl-[acyl-carrier protein] <=> 3-Ketoglutaryl-[acp] methyl ester + CO2 + Acyl-carrier protein (R10115, EC 2.3.1.179). Catalysed by 3-oxoacyl-[acyl-carrier-protein] synthase II: fabF (C4H11_07975).
(3) 3-Ketoglutaryl-[acp] methyl ester => 3-Hydroxyglutaryl-[acp] methyl ester. 3-Ketoglutaryl-[acp] methyl ester + NADPH + H+ <=> 3-Hydroxyglutaryl-[acp] methyl ester + NADP+ (R10116, EC 1.1.1.100). Catalysed by 3-oxoacyl-[acyl-carrier protein] reductase: fabG (C4H11_09210).
(4) 3-Hydroxyglutaryl-[acp] methyl ester => Enoylglutaryl-[acp] methyl ester. Reaction R10117. No gene is listed for this step.
(5) Enoylglutaryl-[acp] methyl ester => Glutaryl-[acp] methyl ester. Enoylglutaryl-[acp] methyl ester + NADPH + H+ <=> Glutaryl-[acp] methyl ester + NADP+ (R10118, EC 1.3.1.10). Catalysed by enoyl-[acyl-carrier protein] reductase I: C4H11_12715.
(6) Glutaryl-[acp] methyl ester => 3-Ketopimeloyl-[acp] methyl ester. Glutaryl-[acp] methyl ester + Malonyl-[acyl-carrier protein] <=> 3-Ketopimeloyl-[acp] methyl ester + CO2 + Acyl-carrier protein (R10119, EC 2.3.1.179). Catalysed by 3-oxoacyl-[acyl-carrier-protein] synthase II: fabF.
(7) 3-Ketopimeloyl-[acp] methyl ester => 3-Hydroxypimeloyl-[acp] methyl ester. 3-Ketopimeloyl-[acp] methyl ester + NADPH + H+ <=> 3-Hydroxypimeloyl-[acp] methyl ester + NADP+ (R10120, EC 1.1.1.100). Catalysed by 3-oxoacyl-[acyl-carrier protein] reductase: fabG.
(8) 3-Hydroxypimeloyl-[acp] methyl ester => Enoylpimeloyl-[acp] methyl ester. Reaction R10121. No gene is listed for this step.
(9) Enoylpimeloyl-[acp] methyl ester => Pimeloyl-[acyl-carrier protein] methyl ester. Enoylpimeloyl-[acp] methyl ester + NADPH + H+ <=> Pimeloyl-[acyl-carrier protein] methyl ester + NADP+ (R10122, EC 1.3.1.10). Catalysed by enoyl-[acyl-carrier protein] reductase I: C4H11_12715.
(10) Pimeloyl-[acyl-carrier protein] methyl ester => Pimeloyl-[acyl-carrier protein]. Pimeloyl-[acyl-carrier protein] methyl ester + H2O <=> Pimeloyl-[acyl-carrier protein] + Methanol (R09725, EC 3.1.1.85). Catalysed by pimeloyl-[acyl-carrier protein] methyl ester esterase: C4H11_11410.

Further reactions
8-Amino-7-(carboxyamino)nonanoate => Dethiobiotin. 8-Amino-7-(carboxyamino)nonanoate + ATP <=> Dethiobiotin + ADP + Orthophosphate (R12934, EC 6.3.3.3). Catalysed by dethiobiotin synthetase: C4H11_11400.
Biotin => Biotinyl-5'-AMP. ATP + Biotin <=> Diphosphate + Biotinyl-5'-AMP (R01074, EC 6.3.4.15). Catalysed by BirA family transcriptional regulator, biotin operon repressor / biotin---[acetyl-CoA-carboxylase] ligase: C4H11_10005.
Biotinyl-5'-AMP => Holo-[carboxylase]. Biotinyl-5'-AMP + Apo-[carboxylase] <=> AMP + Holo-[carboxylase] (R05145, EC 6.3.4.15). Catalysed by BirA family transcriptional regulator, biotin operon repressor / biotin---[acetyl-CoA-carboxylase] ligase: C4H11_10005.

Other genes on the map
C4H11_00760: 8-amino-7-oxononanoate synthase [K00654; EC 2.3.1.50]

Modules complete in this genome
Biotin biosynthesis, pimeloyl-ACP/CoA => biotin (M00123)
